FAD biosynthesis in Thermincola carboxydiphila

Class: Cofactor biosynthesis. Proteins placed by automatic annotation (unreviewed entries).

Sub-pathway: FAD from FMN
Step 1 of 1: FAD synthase (EC 2.7.7.2); riboflavin kinase (EC 2.7.1.26). Genes: Tfer_3207 (A0A0L6VYH0)
  FMN + ATP + H(+) = FAD + diphosphate [RHEA:17237]
  riboflavin + ATP = FMN + ADP + H(+) [RHEA:14357]
